MapMan bin: Cell cycle organisation > DNA replication > elongation > DNA polymerase alpha complex
Species: Brassica oleracea
Database: MapMan bin assignment (PLAZA 5.0)
Identifier: 13.2.3.1
Parent bin: Cell cycle organisation > DNA replication > elongation
Child terms with annotated genes: Cell cycle organisation > DNA replication > elongation > DNA polymerase alpha complex > catalytic component POLA1 (2); Cell cycle organisation > DNA replication > elongation > DNA polymerase alpha complex > replication fork tethering component POLA2 (1); Cell cycle organisation > DNA replication > elongation > DNA polymerase alpha complex > primase component POLA3 (1); Cell cycle organisation > DNA replication > elongation > DNA polymerase alpha complex > primase component POLA4 (1)

Cell cycle organisation > DNA replication > elongation > DNA polymerase alpha complex > catalytic component POLA1 (2):
BolC2t11212H, BolC7t42987H

Cell cycle organisation > DNA replication > elongation > DNA polymerase alpha complex > replication fork tethering component POLA2 (1):
- BolC2t08466H

Cell cycle organisation > DNA replication > elongation > DNA polymerase alpha complex > primase component POLA3 (1):
- BolC2t08435H

Cell cycle organisation > DNA replication > elongation > DNA polymerase alpha complex > primase component POLA4 (1):
BolC4t26514H
